EMBL GEMs Thiomonas intermedia ATCC 15466: Threonine and Lysine Metabolism
Organism: Thiomonas intermedia ATCC 15466
12 reactions and 18 genes.
The model file names no subsystems; reactions are grouped by the subsystem or pathway that their identifiers have in BiGG, VMH, KEGG or MetaCyc, so a group may be only a fragment of its pathway.

- L-Aspartate 4-semialdehyde + NADP+ + Phosphate <=> 4-Phospho-L-aspartate + H+ + NADPH in the cytosol. Aspartate-semialdehyde dehydrogenase (EC 1.2.1.11), encoded by WP_079420563.1.
- L-Aspartate + ATP <=> 4-Phospho-L-aspartate + ADP in the cytosol. Aspartate kinase (EC 2.7.2.4), encoded by WP_079420281.1.
- L-Allo-threonine + NADP+ <=> L-2-Amino-3-oxobutanoate + H+ + NADPH in the cytosol. L-allo-threonine dehydrogenase (EC 1.1.1.381), encoded by WP_079415246.1 or WP_079417457.1.
- L-Aspartate 4-semialdehyde + Pyruvate => 2,3-Dihydrodipicolinate + H+ + 2 H2O in the cytosol. Dihydrodipicolinate synthase, encoded by WP_079416322.1 or WP_079417302.1 or WP_079419718.1.
- 2,3-Dihydrodipicolinate + H+ + NADPH => NADP+ + 2,3,4,5-Tetrahydrodipicolinate in the cytosol. Dihydrodipicolinate reductase (NADPH) (EC 1.3.1.26), encoded by WP_079417887.1.
- H2O + Succinyl-CoA + 2,3,4,5-Tetrahydrodipicolinate => CoA + N-Succinyl-2-L-amino-6-oxoheptanedioate in the cytosol. Tetrahydrodipicolinate succinylase (EC 2.3.1.117), encoded by WP_079415856.1 or WP_079419477.1.
- 2-Oxoglutarate + N-Succinyl-LL-2,6-diaminoheptanedioate <=> L-Glutamate + N-Succinyl-2-L-amino-6-oxoheptanedioate in the cytosol. Succinyldiaminopimelate transaminase (EC 2.6.1.17), encoded by WP_079417178.1 or WP_079419475.1.
- ATP + L-Homoserine => ADP + H+ + O-Phospho-L-homoserine in the cytosol. Homoserine kinase (EC 2.7.1.39), encoded by WP_079419742.1.
- H2O + O-Phospho-L-homoserine => Phosphate + L-Threonine in the cytosol. Threonine synthase (EC 4.2.3.1), encoded by WP_079415722.1.
- H2O + N-Succinyl-LL-2,6-diaminoheptanedioate => LL-2,6-Diaminoheptanedioate + Succinate in the cytosol. Succinyl-diaminopimelate desuccinylase (EC 3.5.1.18), encoded by WP_079419035.1 or WP_079419481.1.
- LL-2,6-Diaminoheptanedioate <=> Meso-2,6-Diaminoheptanedioate in the cytosol. Diaminopimelate epimerase (EC 5.1.1.7), encoded by WP_079419061.1.
- Meso-2,6-Diaminoheptanedioate + H+ => CO2 + L-Lysine in the cytosol. Diaminopimelate decarboxylase (EC 4.1.1.20), encoded by WP_079416539.1.

Genes: WP_079420563.1, WP_079420281.1, WP_079415246.1, WP_079417457.1, WP_079416539.1, WP_079419061.1, WP_079417887.1, WP_079416322.1, WP_079417302.1, WP_079419718.1, WP_079419742.1, WP_079419035.1, WP_079419481.1, WP_079417178.1, WP_079419475.1, WP_079415856.1, WP_079419477.1, WP_079415722.1